Nitrate reduction (assimilation) in Nocardia coubleae

Class: Nitrogen metabolism. Proteins placed by automatic annotation (unreviewed entries).

Member: assimilatory sulfite reductase (ferredoxin) (EC 1.8.7.1). Genes: nirB (HGA10_13290, A0A846W512)
  hydrogen sulfide + 6 oxidized [2Fe-2S]-[ferredoxin] + 3 H2O = sulfite + 6 reduced [2Fe-2S]-[ferredoxin] + 7 H(+) [RHEA:23132]
